IMP biosynthesis via de novo pathway in Ursus maritimus

Class: Purine metabolism. Proteins placed by automatic annotation (unreviewed entries).

Sub-pathway: 5-amino-1-(5-phospho-D-ribosyl)imidazole from N(2)-formyl-N(1)-(5-phospho-D-ribosyl)glycinamide
Step 2 of 2: phosphoribosylformylglycinamidine cyclo-ligase (EC 6.3.3.1); phosphoribosylamine--glycine ligase (EC 6.3.4.13); phosphoribosylglycinamide formyltransferase 1 (EC 2.1.2.2). Genes: GART (A0A384CZY8)
  2-formamido-N(1)-(5-O-phospho-beta-D-ribosyl)acetamidine + ATP = 5-amino-1-(5-phospho-beta-D-ribosyl)imidazole + ADP + phosphate + H(+) [RHEA:23032]
  5-phospho-beta-D-ribosylamine + glycine + ATP = N(1)-(5-phospho-beta-D-ribosyl)glycinamide + ADP + phosphate + H(+) [RHEA:17453]
  N(1)-(5-phospho-beta-D-ribosyl)glycinamide + (6R)-10-formyltetrahydrofolate = N(2)-formyl-N(1)-(5-phospho-beta-D-ribosyl)glycinamide + (6S)-5,6,7,8-tetrahydrofolate + H(+) [RHEA:15053]

Sub-pathway: 5-amino-1-(5-phospho-D-ribosyl)imidazole-4-carboxamide from 5-amino-1-(5-phospho-D-ribosyl)imidazole-4-carboxylate
Step 1 of 2: phosphoribosylaminoimidazolesuccinocarboxamide synthase (EC 6.3.2.6); phosphoribosylaminoimidazole carboxylase (EC 4.1.1.21). Genes: PAICS (A0A384CXZ3)
  5-amino-1-(5-phospho-D-ribosyl)imidazole-4-carboxylate + L-aspartate + ATP = (2S)-2-[5-amino-1-(5-phospho-beta-D-ribosyl)imidazole-4-carboxamido]succinate + ADP + phosphate + 2 H(+) [RHEA:22628]
  5-amino-1-(5-phospho-D-ribosyl)imidazole-4-carboxylate + H(+) = 5-amino-1-(5-phospho-beta-D-ribosyl)imidazole + CO2 [RHEA:10792]
Step 2 of 2: adenylosuccinate lyase (EC 4.3.2.2). Genes: ADSL (A0A384D9N9)
  (2S)-2-[5-amino-1-(5-phospho-beta-D-ribosyl)imidazole-4-carboxamido]succinate = 5-amino-1-(5-phospho-beta-D-ribosyl)imidazole-4-carboxamide + fumarate [RHEA:23920]
  N(6)-(1,2-dicarboxyethyl)-AMP = fumarate + AMP [RHEA:16853]

Sub-pathway: IMP from 5-formamido-1-(5-phospho-D-ribosyl)imidazole-4-carboxamide
Step 1 of 1: IMP cyclohydrolase (EC 3.5.4.10); phosphoribosylaminoimidazolecarboxamide formyltransferase (EC 2.1.2.3). Genes: ATIC (A0A8M1GMR5)
  IMP + H2O = 5-formamido-1-(5-phospho-D-ribosyl)imidazole-4-carboxamide [RHEA:18445]
  (6R)-10-formyltetrahydrofolate + 5-amino-1-(5-phospho-beta-D-ribosyl)imidazole-4-carboxamide = 5-formamido-1-(5-phospho-D-ribosyl)imidazole-4-carboxamide + (6S)-5,6,7,8-tetrahydrofolate [RHEA:22192]
  10-formyldihydrofolate + 5-amino-1-(5-phospho-beta-D-ribosyl)imidazole-4-carboxamide = 5-formamido-1-(5-phospho-D-ribosyl)imidazole-4-carboxamide + 7,8-dihydrofolate [RHEA:59144]

Sub-pathway: N(1)-(5-phospho-D-ribosyl)glycinamide from 5-phospho-alpha-D-ribose 1-diphosphate
Step 1 of 2: amidophosphoribosyltransferase (EC 2.4.2.14). Genes: PPAT (A0A384CY54)
  5-phospho-beta-D-ribosylamine + L-glutamate + diphosphate = 5-phospho-alpha-D-ribose 1-diphosphate + L-glutamine + H2O [RHEA:14905]

Not placed at a step:
Other members. Genes: PFAS (A0A8M1FUW6)
